Organism: Aquimarina aggregata. Proteins placed by automatic annotation (unreviewed entries).

Member: 3-hydroxyacyl-CoA dehydrogenase (EC 1.1.1.35). Genes: AWE51_13630 (A0A162XH80)
  a (3S)-3-hydroxyacyl-CoA + NAD(+) = a 3-oxoacyl-CoA + NADH + H(+) [RHEA:22432]

Pathway: fatty acid beta-oxidation (lipid metabolism) in Aquimarina aggregata.
